Pathway: Ribosome - Thermococcus nautili
KEGG pathway tnu03010
Organism: Thermococcus nautili (Prokaryotes > Archaea > Methanobacteriota > Thermococcus)
Genes are placed on KEGG's reference pathway by orthology. The organism may not use every step.
Class: Genetic Information Processing > Translation

## Genes
  BD01_2197: Ribosomal protein S2P (rps2P) [K02967]
  BD01_2154: Ribosomal protein S3P (rps3P) [K02982]
  BD01_2186: Ribosomal protein S4 [K02986]
  BD01_2169: Ribosomal protein S5 [K02988]
  BD01_0193: Ribosomal protein S7P (rps7P) [K02992]
  BD01_2164: Ribosomal protein S8P (rps8P) [K02994]
  BD01_2192: Ribosomal protein S9 [K02996]
  BD01_0932: Ribosomal protein S10P [K02946]
  BD01_2187: Ribosomal protein S11P [K02948]
  BD01_0192: Ribosomal protein S12 [K02950]
  BD01_2185: Ribosomal protein S13P (rps13P) [K02952]
  BD01_2163: Ribosomal protein S14P [K02954]
  BD01_0477: Ribosomal protein S15P [K02956]
  BD01_2158: Ribosomal protein S17P [K02961]
  BD01_2152: Ribosomal protein S19P [K02965]
  BD01_0474: Ribosomal protein S3Ae [K02984]
  BD01_2161: Ribosomal protein S4e [K02987]
  BD01_2034: Ribosomal protein S6e [K02991]
  BD01_0358: Ribosomal protein S8.e [K02995]
  BD01_1644: Ribosomal protein S17e [K02962]
  BD01_0854: Ribosomal protein S19e [K02966]
  BD01_1508: Ribosomal protein S24E (rps24E) [K02974]
  BD01_0172: Ribosomal protein S27E (rps27E) [K02978]
  BD01_1509: Ribosomal protein S27ae [K02977]
  BD01_0616: Ribosomal protein S28e [K02979]
  BD01_0044: Ribosomal protein L1P [K02863]
  BD01_2151: Ribosomal protein L2P (rpl2P) [K02886]
  BD01_2148: Ribosomal protein L3 [K02906]
  BD01_2162: Ribosomal protein L5P (rpl5P) [K02931]
  BD01_2165: Ribosomal protein L6P (rpl6P) [K02933]
  BD01_0043: Ribosomal protein L10 [K02864]
  BD01_0045: Ribosomal protein L11P [K02867]
  BD01_0042: Ribosomal protein L12A (rpl12A) [K02869]
  BD01_2191: Ribosomal protein L13 [K02871]
  BD01_2159: Ribosomal protein L14P [K02874]
  BD01_2171: Ribosomal protein L15P (rpl15P) [K02876]
  BD01_2168: Ribosomal protein L18P [K02881]
  BD01_2153: Ribosomal protein L22 [K02890]
  BD01_2150: Ribosomal protein L23 [K02892]
  BD01_2160: Ribosomal protein L24P [K02895]
  BD01_2155: Ribosomal protein L29 [K02904]
  BD01_2170: Ribosomal protein L30P (rpl30P) [K02907]
  BD01_2149: Ribosomal protein L4P (rpl4P) [K02930]
  BD01_0617: Ribosomal protein L7AE [K02936]
  BD01_2053: Ribosomal protein L10E [K02866]
  BD01_2177: Ribosomal protein L14E (rpl14E) [K02875]
  BD01_2244: Ribosomal protein L15E (rpl15E) [K02877]
  BD01_2190: Ribosomal protein L18e [K02883]
  BD01_2167: Ribosomal protein L19E (rpl19E) [K02885]
  BD01_0300: Ribosomal protein L21e [K02889]
  BD01_0615: Ribosomal protein L24e [K02896]
  BD01_0190: Ribosomal protein L30E (rpl30E) [K02908]
  BD01_0847: Ribosomal protein L31E (rpl31E) [K02910]
  BD01_2166: Ribosomal protein L32 [K02912]
  BD01_2175: Ribosomal protein L34E (rpl34E) [K02915]
  BD01_0740: Ribosomal protein L35AE [K02917]
  BD01_0746: Ribosomal protein L37E (rpl37E) [K02922]
  BD01_0245: Ribosomal protein L37a [K02921]
  BD01_0846: Ribosomal L39 protein [K02924]
  BD01_2199: Ribosomal protein L40E (rpl40E) [K02927]
  BD01_2006: Ribosomal protein L41E [K02928]
  BD01_0173: Ribosomal protein L44 [K02929]
  BD01_0849: Ribosomal protein LXA (rplXA) [K02944]
  BD01_1259: 16S ribosomal RNA [K01977]
  BD01_1261: 23S ribosomal RNA [K01980]
  BD01_1590: 5S ribosomal RNA [K01985]
  BD01_2049: 5S ribosomal RNA [K01985]
